Nucleotide excision repair - Streptomyces profundus
KEGG pathway sprf03420
Organism: Streptomyces profundus (Prokaryotes > Bacteria > Actinomycetota > Streptomyces)
The steps and any description are KEGG's general ones. This genome's genes are matched to them by orthology.
Class: Genetic Information Processing > Replication and repair

## Genes
* mfd (K4G22_18540): (GenBank) transcription-repair coupling factor [K03723; EC 5.6.2.4]
* uvrA (K4G22_04600): (GenBank) excinuclease ABC subunit UvrA [K03701]
* uvrB (K4G22_04610): (GenBank) excinuclease ABC subunit UvrB [K03702]
* uvrC (K4G22_04585): (GenBank) excinuclease ABC subunit UvrC [K03703]
* K4G22_08890: ATP-dependent DNA helicase UvrD2 [K03657; EC 5.6.2.4]
* K4G22_08905: ATP-dependent helicase [K03657; EC 5.6.2.4]
* pcrA (K4G22_10330): (GenBank) DNA helicase PcrA [K03657; EC 5.6.2.4]
* polA (K4G22_04695): (GenBank) DNA polymerase I [K02335; EC 2.7.7.7]
* ligA (K4G22_23545): (GenBank) NAD-dependent DNA ligase LigA [K01972; EC 6.5.1.2]
* K4G22_17175: DEAD/DEAH box helicase [K10843; EC 5.6.2.4]
